Organism: Magnolia biondii
Source: MapMan bin assignment (PLAZA 5.0)

Genes assigned to this bin (1):
- MBI15_g31114_MAGBIO

MapMan bin: Protein modification > phosphorylation > TKL protein kinase superfamily > URK kinase families > protein kinase (URK-2)
Identifier: 18.4.1.29.2
Parent bin: Protein modification > phosphorylation > TKL protein kinase superfamily > URK kinase families
